Organism: Brevundimonas alba. Proteins placed by automatic annotation (unreviewed entries).

Sub-pathway: thiamine phosphate from 4-amino-2-methyl-5-diphosphomethylpyrimidine and 4-methyl-5-(2-phosphoethyl)-thiazole
Step 1 of 1: thiamine phosphate synthase (EC 2.5.1.3). Genes: thiE (GGQ87_001852, A0A7X5YL15)
  4-methyl-5-(2-phosphooxyethyl)-thiazole + 4-amino-2-methyl-5-(diphosphooxymethyl)pyrimidine + H(+) = thiamine phosphate + diphosphate [RHEA:22328]
  2-(2-carboxy-4-methylthiazol-5-yl)ethyl phosphate + 4-amino-2-methyl-5-(diphosphooxymethyl)pyrimidine + 2 H(+) = thiamine phosphate + CO2 + diphosphate [RHEA:47848]
  2-[(2R,5Z)-2-carboxy-4-methylthiazol-5(2H)-ylidene]ethyl phosphate + 4-amino-2-methyl-5-(diphosphooxymethyl)pyrimidine + 2 H(+) = thiamine phosphate + CO2 + diphosphate [RHEA:47844]

Sub-pathway: thiamine diphosphate from thiamine phosphate
Step 1 of 1: thiamine-phosphate kinase (EC 2.7.4.16). Genes: thiL (GGQ87_002599, A0A7X6BPT9)
  thiamine phosphate + ATP = thiamine diphosphate + ADP [RHEA:15913]

Not placed at a step:
Member: phosphomethylpyrimidine synthase (EC 4.1.99.17). Genes: thiC (GGQ87_001410, A0A7X6BN78)
  5-amino-1-(5-phospho-beta-D-ribosyl)imidazole + S-adenosyl-L-methionine = 4-amino-2-methyl-5-(phosphooxymethyl)pyrimidine + CO + 5'-deoxyadenosine + formate + L-methionine + 3 H(+) [RHEA:24840]
Member: thiazole synthase (EC 2.8.1.10). Genes: thiG (GGQ87_002455, A0A7X5YP57)
  [ThiS sulfur-carrier protein]-C-terminal-Gly-aminoethanethioate + 2-iminoacetate + 1-deoxy-D-xylulose 5-phosphate = [ThiS sulfur-carrier protein]-C-terminal Gly-Gly + 2-[(2R,5Z)-2-carboxy-4-methylthiazol-5(2H)-ylidene]ethyl phosphate + 2 H2O + H(+) [RHEA:26297]
Other members. Genes: GGQ87_000445 (A0A7X5YIH6)

Pathway: thiamine diphosphate biosynthesis (cofactor biosynthesis) in Brevundimonas alba.
